MapMan bin: Chromatin organisation > DNA methylation > RNA-directed DNA methylation (RdDM) pathway > non-canonical RdDM pathway > protein factor (NERD)
Species: Aquilegia oxysepala
Database: MapMan bin assignment (PLAZA 5.0)
Identifier: 12.5.1.15.1
Parent bin: Chromatin organisation > DNA methylation > RNA-directed DNA methylation (RdDM) pathway > non-canonical RdDM pathway

Genes assigned to this bin (2):
- Aqoxy5G01493
- Aqoxy6G02384
